One subsystem of EMBL GEMs Cohaesibacter marisflavi CGMCC 1 9157, a genome-scale metabolic model of Cohaesibacter marisflavi CGMCC 1 9157: 149 reactions and 125 genes.
The model file names no subsystems; reactions are grouped by the subsystem or pathway that their identifiers have in BiGG, VMH, KEGG or MetaCyc, so a group may be only a fragment of its pathway.

1. 2-Acyl-sn-glycero-3-phosphoethanolamine (n-C12:0) transporter via facilitated diffusion (periplasm)
   2-Acyl-sn-glycero-3-phosphoethanolamine (n-C12:0) [periplasm] => 2-Acyl-sn-glycero-3-phosphoethanolamine (n-C12:0) [cytosol]

2. 2-Acyl-sn-glycero-3-phosphoethanolamine (n-C14:0) transporter via facilitated diffusion (periplasm)
   2-Acyl-sn-glycero-3-phosphoethanolamine (n-C14:0) [periplasm] => 2-Acyl-sn-glycero-3-phosphoethanolamine (n-C14:0) [cytosol]

3. 2-Acyl-sn-glycero-3-phosphoethanolamine (n-C14:1) transporter via facilitated diffusion (periplasm)
   2-Acyl-sn-glycero-3-phosphoethanolamine (n-C14:1) [periplasm] => 2-Acyl-sn-glycero-3-phosphoethanolamine (n-C14:1) [cytosol]

4. 2-Acyl-sn-glycero-3-phosphoethanolamine (n-C16:1) transporter via facilitated diffusion (periplasm)
   2-Acyl-sn-glycero-3-phosphoethanolamine (n-C16:1) [periplasm] => 2-Acyl-sn-glycero-3-phosphoethanolamine (n-C16:1) [cytosol]

5. 2-Acyl-sn-glycero-3-phosphoethanolamine (n-C18:1) transporter via facilitated diffusion (periplasm)
   2-Acyl-sn-glycero-3-phosphoethanolamine (n-C18:1) [periplasm] => 2-Acyl-sn-glycero-3-phosphoethanolamine (n-C18:1) [cytosol]

6. 2-Acyl-sn-glycero-3-phosphoglycerol (n-C12:0) transporter via facilitated diffusion (periplasm)
   2-Acyl-sn-glycero-3-phosphoglycerol (n-C12:0) [periplasm] => 2-Acyl-sn-glycero-3-phosphoglycerol (n-C12:0) [cytosol]

7. 2-Acyl-sn-glycero-3-phosphoglycerol (n-C14:0) transporter via facilitated diffusion (periplasm)
   2-Acyl-sn-glycero-3-phosphoglycerol (n-C14:0) [periplasm] => 2-Acyl-sn-glycero-3-phosphoglycerol (n-C14:0) [cytosol]

8. 2-Acyl-sn-glycero-3-phosphoglycerol (n-C14:1) transporter via facilitated diffusion (periplasm)
   2-Acyl-sn-glycero-3-phosphoglycerol (n-C14:1) [periplasm] => 2-Acyl-sn-glycero-3-phosphoglycerol (n-C14:1) [cytosol]

9. 2-Acyl-sn-glycero-3-phosphoglycerol (n-C16:0) transporter via facilitated diffusion (periplasm)
   2-Acyl-sn-glycero-3-phosphoglycerol (n-C16:0) [periplasm] => 2-Acyl-sn-glycero-3-phosphoglycerol (n-C16:0) [cytosol]

10. 2-Acyl-sn-glycero-3-phosphoglycerol (n-C16:1) transporter via facilitated diffusion (periplasm)
   2-Acyl-sn-glycero-3-phosphoglycerol (n-C16:1) [periplasm] => 2-Acyl-sn-glycero-3-phosphoglycerol (n-C16:1) [cytosol]

11. 2-Acyl-sn-glycero-3-phosphoglycerol (n-C18:0) transporter via facilitated diffusion (periplasm)
   2-Acyl-sn-glycero-3-phosphoglycerol (n-C18:0) [periplasm] => 2-Acyl-sn-glycero-3-phosphoglycerol (n-C18:0) [cytosol]

12. 2-Acyl-sn-glycero-3-phosphoglycerol (n-C18:1) transporter via facilitated diffusion (periplasm)
   2-Acyl-sn-glycero-3-phosphoglycerol (n-C18:1) [periplasm] => 2-Acyl-sn-glycero-3-phosphoglycerol (n-C18:1) [cytosol]

13. 2DHGLCNkt tpp
   H+ [periplasm] + 2-Dehydro-D-gluconate [periplasm] => H+ [cytosol] + 2-Dehydro-D-gluconate [cytosol]

14. 4 hydroxyphenylacetate transport in via proton symport periplasm
   H+ [periplasm] + 4-Hydroxyphenylacetate [periplasm] => H+ [cytosol] + 4-Hydroxyphenylacetate [cytosol]
   Genes: WP_090075225.1

15. Acetate reversible transport via proton symport (periplasm)
   Acetate [periplasm] + H+ [periplasm] <=> Acetate [cytosol] + H+ [cytosol]
   Genes: WP_090073426.1

16. Na+/Acetate symport (periplasm)
   Acetate [periplasm] + Sodium [periplasm] <=> Acetate [cytosol] + Sodium [cytosol]
   Genes: WP_090073426.1

17. Adenosine transport in via proton symport (periplasm)
   Adenosine [periplasm] + H+ [periplasm] <=> Adenosine [cytosol] + H+ [cytosol]

18. D-alanyl-D-alanine (DalaDala) transport via ABC system (periplasm)
   ATP [cytosol] + H2O [cytosol] + D-Alanyl-D-alanine [periplasm] => ADP [cytosol] + D-Alanyl-D-alanine [cytosol] + H+ [cytosol] + Phosphate [cytosol]
   Genes: (WP_090068574.1 and WP_090068968.1 and WP_090073325.1 and WP_090073327.1 and WP_090073551.1) or (WP_090068574.1 and WP_090068968.1 and WP_090073325.1 and WP_090073546.1 and WP_090073551.1) or (WP_090074921.1 and WP_090074922.1 and WP_090074923.1 and WP_090074924.1 and WP_090074925.1)

19. L-arabinose transport via ABC system (periplasm), EC 3.6.3.17
   ATP [cytosol] + H2O [cytosol] + L-Arabinose [periplasm] => ADP [cytosol] + L-Arabinose [cytosol] + H+ [cytosol] + Phosphate [cytosol]
   Genes: WP_090075053.1 and WP_090075054.1 and WP_090075055.1

20. L-arabinose transport via proton symport (periplasm)
   L-Arabinose [periplasm] + H+ [periplasm] <=> L-Arabinose [cytosol] + H+ [cytosol]

21. Arsenite transporter via sodium antiport (periplasm)
   Arsenite [cytosol] + Sodium [periplasm] => Sodium [cytosol] + Arsenite [periplasm]
   Genes: WP_090069072.1

22. L-aspartate transport via ABC system (periplasm), EC 3.6.3.21
   ATP [cytosol] + H2O [cytosol] + L-Aspartate [periplasm] => ADP [cytosol] + L-Aspartate [cytosol] + H+ [cytosol] + Phosphate [cytosol]
   Genes: WP_090073768.1 and WP_090073770.1 and WP_090073772.1 and WP_090073830.1

23. L-asparate transport via proton symport (3 H) (periplasm)
   L-Aspartate [periplasm] + 3 H+ [periplasm] => L-Aspartate [cytosol] + 3 H+ [cytosol]
   Genes: WP_090073035.1

24. Butyrate transport via proton symport, reversible (periplasm)
   Butyrate (n-C4:0) [periplasm] + H+ [periplasm] <=> Butyrate (n-C4:0) [cytosol] + H+ [cytosol]
   Genes: WP_090073166.1 or WP_090073426.1

25. Butyrate transport via sodium symport (periplasm)
   Butyrate (n-C4:0) [periplasm] + Sodium [periplasm] => Butyrate (n-C4:0) [cytosol] + Sodium [cytosol]
   Genes: WP_090073426.1

26. L-Cysteinylglycine (Cys-Gly) transport via ABC system (periplasm)
   ATP [cytosol] + H2O [cytosol] + Cys-Gly [periplasm] => ADP [cytosol] + Cys-Gly [cytosol] + H+ [cytosol] + Phosphate [cytosol]
   Genes: WP_090074921.1 and WP_090074922.1 and WP_090074923.1 and WP_090074924.1 and WP_090074925.1

27. CO2 transporter via diffusion (periplasm)
   CO2 [periplasm] <=> CO2 [cytosol]
   Genes: none (spontaneous)

28. L-carnitine transport via ABC system (periplasm)
   ATP [cytosol] + H2O [cytosol] + L-Carnitine [periplasm] => ADP [cytosol] + L-Carnitine [cytosol] + H+ [cytosol] + Phosphate [cytosol]
   Genes: WP_090069102.1 and WP_090069105.1 and WP_090075104.1

29. L-carnitine outward transport (H+ antiport)
   L-Carnitine [periplasm] + H+ [periplasm] <=> L-Carnitine [cytosol] + H+ [cytosol]

30. D-carnitine transport via ABC system (periplasm)
   ATP [cytosol] + H2O [cytosol] + D-Carnitine [periplasm] => ADP [cytosol] + D-Carnitine [cytosol] + H+ [cytosol] + Phosphate [cytosol]
   Genes: WP_090069102.1 and WP_090069105.1 and WP_090075104.1

31. D-carnitine outward transport (H+ antiport)
   D-Carnitine [periplasm] + H+ [periplasm] <=> D-Carnitine [cytosol] + H+ [cytosol]

32. Chromate transport via ABC system (periplasm)
   ATP [cytosol] + H2O [cytosol] + Chromate [periplasm] => ADP [cytosol] + H+ [cytosol] + Phosphate [cytosol] + Chromate [cytosol]
   Genes: WP_090067613.1 and WP_090067615.1 and WP_090067617.1 and WP_090068863.1

33. Crotonobetaine transport via ABC system (periplasm)
   ATP [cytosol] + H2O [cytosol] + Crotonobetaine [periplasm] => ADP [cytosol] + Crotonobetaine [cytosol] + H+ [cytosol] + Phosphate [cytosol]
   Genes: WP_090069102.1 and WP_090069105.1 and WP_090075104.1

34. Cronobetaine outward transport (H+ antiport)
   Crotonobetaine [periplasm] + H+ [periplasm] <=> Crotonobetaine [cytosol] + H+ [cytosol]

35. Cytidine transport in via proton symport (periplasm)
   Cytidine [periplasm] + H+ [periplasm] <=> Cytidine [cytosol] + H+ [cytosol]

36. D-alanine transport in via proton symport (periplasm)
   D-Alanine [periplasm] + H+ [periplasm] => D-Alanine [cytosol] + H+ [cytosol]

37. 1-deoxy-d-xyluose transport
   H+ [periplasm] + 1-deoxy-D-xylulose [periplasm] => 1-deoxy-D-xylulose [cytosol] + H+ [cytosol]

38. Ethanol reversible transport via diffusion (periplasm)
   Ethanol [periplasm] <=> Ethanol [cytosol]
   Genes: none (spontaneous)

39. Fatty-acid--CoA ligase (isobutanoate transport via vectoral Co-A coupling)
   ATP [cytosol] + CoA [cytosol] + H+ [periplasm] + Isobutyrate [periplasm] => AMP [cytosol] + H+ [cytosol] + Diphosphate [cytosol] + Isobutyryl-CoA [cytosol]

40. Iron (II) transport via ABC system (GTP) (periplasm)
   GTP [cytosol] + H2O [cytosol] + Fe2+ [periplasm] => Fe2+ [cytosol] + GDP [cytosol] + H+ [cytosol] + Phosphate [cytosol]
   Genes: WP_090074662.1

41. Iron (III) transport via ABC system (GTP) (periplasm)
   GTP [cytosol] + H2O [cytosol] + Fe3+ [periplasm] => Fe3+ [cytosol] + GDP [cytosol] + H+ [cytosol] + Phosphate [cytosol]
   Genes: WP_090074662.1

42. Enterochelin transport (secretion)
   Enterochelin [cytosol] + H+ [periplasm] => H+ [cytosol] + Enterochelin [periplasm]

43. Fumarate transport via proton symport (3 H) (periplasm)
   Fumarate [periplasm] + 3 H+ [periplasm] => Fumarate [cytosol] + 3 H+ [cytosol]
   Genes: WP_090072766.1 or WP_090073035.1

44. Succinate:fumarate antiporter (periplasm)
   Succinate [cytosol] + Fumarate [periplasm] <=> Fumarate [cytosol] + Succinate [periplasm]
   Genes: WP_090072766.1 or WP_090073035.1

45. Succintate transport via proton symport (3 H) (periplasm)
   3 H+ [periplasm] + Succinate [periplasm] => 3 H+ [cytosol] + Succinate [cytosol]
   Genes: WP_090073035.1

46. Sn-glycerol-3-phosphocholine transport via ABC system (periplasm)
   ATP [cytosol] + H2O [cytosol] + Sn-Glycero-3-phosphocholine [periplasm] => ADP [cytosol] + Sn-Glycero-3-phosphocholine [cytosol] + H+ [cytosol] + Phosphate [cytosol]
   Genes: (WP_090067919.1 and WP_090071494.1 and WP_090071496.1 and WP_090072155.1) or (WP_090071494.1 and WP_090071496.1 and WP_090071499.1 and WP_090072155.1)

47. Sn-glycerol-3-phosphoethanolamine transport via ABC system (periplasm)
   ATP [cytosol] + H2O [cytosol] + Sn-Glycero-3-phosphoethanolamine [periplasm] => ADP [cytosol] + Sn-Glycero-3-phosphoethanolamine [cytosol] + H+ [cytosol] + Phosphate [cytosol]
   Genes: (WP_090067919.1 and WP_090071494.1 and WP_090071496.1 and WP_090072155.1) or (WP_090071494.1 and WP_090071496.1 and WP_090071499.1 and WP_090072155.1)

48. Sn-glycerol-3-phosphoglycerol transport via ABC system (periplasm)
   ATP [cytosol] + H2O [cytosol] + Glycerophosphoglycerol [periplasm] => ADP [cytosol] + Glycerophosphoglycerol [cytosol] + H+ [cytosol] + Phosphate [cytosol]
   Genes: (WP_090067919.1 and WP_090071494.1 and WP_090071496.1 and WP_090072155.1) or (WP_090071494.1 and WP_090071496.1 and WP_090071499.1 and WP_090072155.1)

49. Sn-glycerol-3-phosphoethanolamine transport via ABC system (periplasm)
   ATP [cytosol] + H2O [cytosol] + Sn-Glycero-3-phospho-1-inositol [periplasm] => ADP [cytosol] + Sn-Glycero-3-phospho-1-inositol [cytosol] + H+ [cytosol] + Phosphate [cytosol]
   Genes: (WP_090067919.1 and WP_090071494.1 and WP_090071496.1 and WP_090072155.1) or (WP_090071494.1 and WP_090071496.1 and WP_090071499.1 and WP_090072155.1)

50. Sn-glycerol-3-phosphoserine transport via ABC system (periplasm)
   ATP [cytosol] + H2O [cytosol] + Glycerophosphoserine [periplasm] => ADP [cytosol] + Glycerophosphoserine [cytosol] + H+ [cytosol] + Phosphate [cytosol]
   Genes: (WP_090067919.1 and WP_090071494.1 and WP_090071496.1 and WP_090072155.1) or (WP_090071494.1 and WP_090071496.1 and WP_090071499.1 and WP_090072155.1)

51. D-galactose transport via ABC system (periplasm), EC 3.6.3.17
   ATP [cytosol] + H2O [cytosol] + D-Galactose [periplasm] => ADP [cytosol] + D-Galactose [cytosol] + H+ [cytosol] + Phosphate [cytosol]
   Genes: (WP_090069059.1 and WP_090075350.1 and WP_090075352.1 and WP_090075365.1) or (WP_090075350.1 and WP_090075351.1 and WP_090075352.1 and WP_090075365.1)

52. D-galacturonate transport via proton symport, reversible (periplasm)
   D-Galacturonate [periplasm] + H+ [periplasm] <=> D-Galacturonate [cytosol] + H+ [cytosol]

53. D-glucose transport via ABC system (periplasm), EC 3.6.3.17
   ATP [cytosol] + H2O [cytosol] + D-Glucose [periplasm] => ADP [cytosol] + D-Glucose [cytosol] + H+ [cytosol] + Phosphate [cytosol]
   Genes: WP_090073648.1 and WP_090073649.1 and WP_090073651.1 and WP_090073653.1

54. L-glutamine transport via ABC system (periplasm), EC 3.6.3.21
   ATP [cytosol] + H2O [cytosol] + L-Glutamine [periplasm] => ADP [cytosol] + L-Glutamine [cytosol] + H+ [cytosol] + Phosphate [cytosol]
   Genes: (WP_090068587.1 and WP_090068591.1) or (WP_090073313.1 and WP_090073315.1 and WP_090073503.1)

55. L-glutamate transport via ABC system (periplasm), EC 3.6.3.21
   ATP [cytosol] + H2O [cytosol] + L-Glutamate [periplasm] => ADP [cytosol] + L-Glutamate [cytosol] + H+ [cytosol] + Phosphate [cytosol]
   Genes: WP_090073768.1 and WP_090073770.1 and WP_090073772.1 and WP_090073830.1

56. Glycine betaine transport via ABC system (periplasm)
   ATP [cytosol] + H2O [cytosol] + Glycine betaine [periplasm] => ADP [cytosol] + Glycine betaine [cytosol] + H+ [cytosol] + Phosphate [cytosol]
   Genes: WP_090068663.1 and WP_090068666.1 and WP_090073840.1

57. Sn-Glycerol 2-phosphate transport via ABC system (periplasm)
   ATP [cytosol] + H2O [cytosol] + Glycerol 2-phosphate [periplasm] => ADP [cytosol] + Glycerol 2-phosphate [cytosol] + H+ [cytosol] + Phosphate [cytosol]
   Genes: (WP_090067919.1 and WP_090071494.1 and WP_090071496.1 and WP_090072155.1) or (WP_090071494.1 and WP_090071496.1 and WP_090071499.1 and WP_090072155.1)

58. Sn-Glycerol 3-phosphate transport via ABC system (periplasm), EC 3.6.3.20
   ATP [cytosol] + H2O [cytosol] + Glycerol 3-phosphate [periplasm] => ADP [cytosol] + Glycerol 3-phosphate [cytosol] + H+ [cytosol] + Phosphate [cytosol]
   Genes: (WP_090067919.1 and WP_090071494.1 and WP_090071496.1 and WP_090072155.1) or (WP_090071494.1 and WP_090071496.1 and WP_090071499.1 and WP_090072155.1)

59. Glycerol transport via channel (periplasm)
   Glycerol [cytosol] <=> Glycerol [periplasm]
   Genes: none (spontaneous)

60. Guanosine transport in via proton symport (periplasm)
   Guanosine [periplasm] + H+ [periplasm] => Guanosine [cytosol] + H+ [cytosol]

61. Reduced glutathione via ABC system (periplasm)
   ATP [cytosol] + H2O [cytosol] + Reduced glutathione [periplasm] => ADP [cytosol] + Reduced glutathione [cytosol] + H+ [cytosol] + Phosphate [cytosol]
   Genes: (WP_090068570.1 and WP_090068572.1 and WP_090074015.1 and WP_090075151.1) or (WP_090068570.1 and WP_090074013.1 and WP_090074015.1 and WP_090075151.1)

62. Guanine transport in via proton symport (periplasm)
   Guanine [periplasm] + H+ [periplasm] => Guanine [cytosol] + H+ [cytosol]
   Genes: WP_090075140.1

63. H2O transport via diffusion (periplasm)
   H2O [periplasm] <=> H2O [cytosol]
   Genes: none (spontaneous)

64. Hydrogen transport diffusion (periplasm)
   H2 [periplasm] <=> H2 [cytosol]
   Genes: none (spontaneous)

65. 3-hydroxycinnamic acid transport via proton symport, reversible (periplasm)
   3-hydroxycinnamic acid [periplasm] + H+ [periplasm] <=> 3-hydroxycinnamic acid [cytosol] + H+ [cytosol]
   Genes: WP_090071134.1

66. Hexanoate transport via proton symport, reversible (periplasm)
   H+ [periplasm] + Hexanoate (n-C6:0) [periplasm] <=> H+ [cytosol] + Hexanoate (n-C6:0) [cytosol]
   Genes: WP_090073166.1

67. L-histidine transport via ABC system (periplasm), EC 3.6.3.21
   ATP [cytosol] + H2O [cytosol] + L-Histidine [periplasm] => ADP [cytosol] + H+ [cytosol] + L-Histidine [cytosol] + Phosphate [cytosol]
   Genes: (WP_090068587.1 and WP_090068591.1) or (WP_090073768.1 and WP_090073770.1 and WP_090073772.1 and WP_090073830.1)

68. L-isoleucine transport via ABC system (periplasm)
   ATP [cytosol] + H2O [cytosol] + L-Isoleucine [periplasm] => ADP [cytosol] + H+ [cytosol] + L-Isoleucine [cytosol] + Phosphate [cytosol]
   Genes: (WP_090073768.1 and WP_090073770.1 and WP_090073772.1 and WP_090073830.1) or (WP_090074871.1 and WP_090074873.1 and WP_090074874.1 and WP_090074875.1 and WP_090074876.1) or (WP_090074873.1 and WP_090074874.1 and WP_090074875.1 and WP_090074876.1 and WP_090075176.1) or (WP_090074966.1 and WP_090074967.1 and WP_090074968.1 and WP_090074969.1 and WP_090074970.1)

69. KDO(2)-lipid IV A transport via ABC system (periplasm)
   ATP [cytosol] + H2O [cytosol] + KDO(2)-lipid IV(A) [cytosol] => ADP [cytosol] + H+ [cytosol] + Phosphate [cytosol] + KDO(2)-lipid IV(A) [periplasm]
   Genes: WP_090071789.1 or WP_090075123.1

70. Lactose transport via proton aniport (periplasm)
   Lactose [cytosol] + H+ [periplasm] => H+ [cytosol] + Lactose [periplasm]
   Genes: WP_090070650.1

71. L-leucine transport via ABC system (periplasm)
   ATP [cytosol] + H2O [cytosol] + L-Leucine [periplasm] => ADP [cytosol] + H+ [cytosol] + L-Leucine [cytosol] + Phosphate [cytosol]
   Genes: (WP_090073768.1 and WP_090073770.1 and WP_090073772.1 and WP_090073830.1) or (WP_090074873.1 and WP_090074874.1 and WP_090074875.1 and WP_090074876.1) or (WP_090074871.1 and WP_090074873.1 and WP_090074874.1 and WP_090074875.1 and WP_090074876.1) or (WP_090074873.1 and WP_090074874.1 and WP_090074875.1 and WP_090074876.1 and WP_090075176.1) or (WP_090074966.1 and WP_090074967.1 and WP_090074968.1 and WP_090074969.1 and WP_090074970.1)

72. L-Lyxose transport via proton symport (periplasm)
   H+ [periplasm] + L-Lyxose [periplasm] => H+ [cytosol] + L-Lyxose [cytosol]
   Genes: WP_090071224.1

73. Malate transport via proton symport (3 H) (periplasm)
   3 H+ [periplasm] + L-Malate [periplasm] => 3 H+ [cytosol] + L-Malate [cytosol]
   Genes: WP_090073035.1

74. Methanol reversible transport via diffusion (periplasm)
   Methanol [periplasm] <=> Methanol [cytosol]
   Genes: none (spontaneous)

75. L-methionine transport via ABC system (periplasm)
   ATP [cytosol] + H2O [cytosol] + L-Methionine [periplasm] => ADP [cytosol] + H+ [cytosol] + L-Methionine [cytosol] + Phosphate [cytosol]
   Genes: WP_090073768.1 and WP_090073770.1 and WP_090073772.1 and WP_090073830.1

76. Manganese (Mn+2) transport in via proton symport (periplasm)
   H+ [periplasm] + Mn2+ [periplasm] => H+ [cytosol] + Mn2+ [cytosol]
   Genes: WP_090069278.1

77. Ammonium transport out via K+ antiport (periplasm)
   Potassium [cytosol] + Ammonium [periplasm] => Ammonium [cytosol] + Potassium [periplasm]
   Genes: WP_090071008.1

78. Nitrate transport in via proton symport (periplasm)
   H+ [periplasm] + Nitrate [periplasm] => H+ [cytosol] + Nitrate [cytosol]
   Genes: WP_090075507.1

79. Ornithine transport via ABC system (periplasm), EC 3.6.3.21
   ATP [cytosol] + H2O [cytosol] + Ornithine [periplasm] => ADP [cytosol] + H+ [cytosol] + Ornithine [cytosol] + Phosphate [cytosol]
   Genes: WP_090068698.1 and WP_090074940.1 and WP_090074941.1 and WP_090074942.1

80. Phosphatidate transport via ABC system (n-C12:0, periplasm)
   ATP [cytosol] + H2O [cytosol] + 1,2-didodecanoyl-sn-glycerol 3-phosphate [cytosol] => ADP [cytosol] + H+ [cytosol] + Phosphate [cytosol] + 1,2-didodecanoyl-sn-glycerol 3-phosphate [periplasm]
   Genes: WP_090071789.1 or WP_090075123.1

81. Phosphatidate transport via ABC system (n-C14:0, periplasm)
   ATP [cytosol] + H2O [cytosol] + 1,2-ditetradecanoyl-sn-glycerol 3-phosphate [cytosol] => ADP [cytosol] + H+ [cytosol] + Phosphate [cytosol] + 1,2-ditetradecanoyl-sn-glycerol 3-phosphate [periplasm]
   Genes: WP_090071789.1 or WP_090075123.1

82. Phosphatidate transport via ABC system (n-C14:1, periplasm)
   ATP [cytosol] + H2O [cytosol] + 1,2-ditetradec-7-enoyl-sn-glycerol 3-phosphate [cytosol] => ADP [cytosol] + H+ [cytosol] + Phosphate [cytosol] + 1,2-ditetradec-7-enoyl-sn-glycerol 3-phosphate [periplasm]
   Genes: WP_090071789.1 or WP_090075123.1

83. Phosphatidate transport via ABC system (n-C16:0, periplasm)
   ATP [cytosol] + H2O [cytosol] + 1,2-dihexadecanoyl-sn-glycerol 3-phosphate [cytosol] => ADP [cytosol] + H+ [cytosol] + Phosphate [cytosol] + 1,2-dihexadecanoyl-sn-glycerol 3-phosphate [periplasm]
   Genes: WP_090071789.1 or WP_090075123.1

84. Phosphatidate transport via ABC system (n-C16:1, periplasm)
   ATP [cytosol] + H2O [cytosol] + 1,2-dihexadec-9-enoyl-sn-glycerol 3-phosphate [cytosol] => ADP [cytosol] + H+ [cytosol] + Phosphate [cytosol] + 1,2-dihexadec-9-enoyl-sn-glycerol 3-phosphate [periplasm]
   Genes: WP_090071789.1 or WP_090075123.1

85. Phosphatidate transport via ABC system (n-C18:0, periplasm)
   ATP [cytosol] + H2O [cytosol] + 1,2-dioctadecanoyl-sn-glycerol 3-phosphate [cytosol] => ADP [cytosol] + H+ [cytosol] + Phosphate [cytosol] + 1,2-dioctadecanoyl-sn-glycerol 3-phosphate [periplasm]
   Genes: WP_090071789.1 or WP_090075123.1

86. Phosphatidate transport via ABC system (n-C18:1, periplasm)
   ATP [cytosol] + H2O [cytosol] + 1,2-dioctadec-11-enoyl-sn-glycerol 3-phosphate [cytosol] => ADP [cytosol] + H+ [cytosol] + Phosphate [cytosol] + 1,2-dioctadec-11-enoyl-sn-glycerol 3-phosphate [periplasm]
   Genes: WP_090071789.1 or WP_090075123.1

87. Phenylacetic acid transport via sodium symport MSF
   Sodium [periplasm] + Phenylacetic acid [periplasm] <=> Sodium [cytosol] + Phenylacetic acid [cytosol]

88. Phosphatidylethanolamine transport via ABC system (n-C12:0, periplasm)
   ATP [cytosol] + H2O [cytosol] + Phosphatidylethanolamine (didodecanoyl, n-C12:0) [cytosol] => ADP [cytosol] + H+ [cytosol] + Phosphate [cytosol] + Phosphatidylethanolamine (didodecanoyl, n-C12:0) [periplasm]
   Genes: WP_090069011.1 or WP_090071789.1 or WP_090075123.1

89. Phosphatidylethanolamine transport via ABC system (n-C14:0, periplasm)
   ATP [cytosol] + H2O [cytosol] + Phosphatidylethanolamine (ditetradecanoyl, n-C14:0) [cytosol] => ADP [cytosol] + H+ [cytosol] + Phosphate [cytosol] + Phosphatidylethanolamine (ditetradecanoyl, n-C14:0) [periplasm]
   Genes: WP_090071789.1 or WP_090075123.1

90. Phosphatidylethanolamine transport via ABC system (n-C14:1, periplasm)
   ATP [cytosol] + H2O [cytosol] + Phosphatidylethanolamine (ditetradec-7-enoyl, n-C14:1) [cytosol] => ADP [cytosol] + H+ [cytosol] + Phosphate [cytosol] + Phosphatidylethanolamine (ditetradec-7-enoyl, n-C14:1) [periplasm]
   Genes: WP_090071789.1 or WP_090075123.1

91. Phosphatidylethanolamine transport via ABC system (n-C16:0, periplasm)
   ATP [cytosol] + H2O [cytosol] + Phosphatidylethanolamine (dihexadecanoyl, n-C16:0) [cytosol] => ADP [cytosol] + H+ [cytosol] + Phosphate [cytosol] + Phosphatidylethanolamine (dihexadecanoyl, n-C16:0) [periplasm]
   Genes: WP_090069011.1 or WP_090071789.1 or WP_090075123.1

92. Phosphatidylethanolamine transport via ABC system (n-C16:1, periplasm)
   ATP [cytosol] + H2O [cytosol] + Phosphatidylethanolamine (dihexadec-9enoyl, n-C16:1) [cytosol] => ADP [cytosol] + H+ [cytosol] + Phosphate [cytosol] + Phosphatidylethanolamine (dihexadec-9enoyl, n-C16:1) [periplasm]
   Genes: WP_090069011.1 or WP_090071789.1 or WP_090075123.1

93. Phosphatidylethanolamine transport via ABC system (n-C18:0, periplasm)
   ATP [cytosol] + H2O [cytosol] + Phosphatidylethanolamine (dioctadecanoyl, n-C18:0) [cytosol] => ADP [cytosol] + H+ [cytosol] + Phosphate [cytosol] + Phosphatidylethanolamine (dioctadecanoyl, n-C18:0) [periplasm]
   Genes: WP_090069011.1 or WP_090071789.1 or WP_090075123.1

94. Phosphatidylethanolamine transport via ABC system (n-C18:1, periplasm)
   ATP [cytosol] + H2O [cytosol] + Phosphatidylethanolamine (dioctadec-11-enoyl, n-C18:1) [cytosol] => ADP [cytosol] + H+ [cytosol] + Phosphate [cytosol] + Phosphatidylethanolamine (dioctadec-11-enoyl, n-C18:1) [periplasm]
   Genes: WP_090069011.1 or WP_090071789.1 or WP_090075123.1

95. Phosphatidylglycerol transport via ABC system (n-C12:0, periplasm)
   ATP [cytosol] + H2O [cytosol] + Phosphatidylglycerol (didodecanoyl, n-C12:0) [cytosol] => ADP [cytosol] + H+ [cytosol] + Phosphate [cytosol] + Phosphatidylglycerol (didodecanoyl, n-C12:0) [periplasm]
   Genes: WP_090071789.1 or WP_090075123.1

96. Phosphatidylglycerol transport via ABC system (n-C14:0, periplasm)
   ATP [cytosol] + H2O [cytosol] + Phosphatidylglycerol (ditetradecanoyl, n-C14:0) [cytosol] => ADP [cytosol] + H+ [cytosol] + Phosphate [cytosol] + Phosphatidylglycerol (ditetradecanoyl, n-C14:0) [periplasm]
   Genes: WP_090071789.1 or WP_090075123.1

97. Phosphatidylglycerol transport via ABC system (n-C14:1, periplasm)
   ATP [cytosol] + H2O [cytosol] + Phosphatidylglycerol (ditetradec-7-enoyl, n-C14:1) [cytosol] => ADP [cytosol] + H+ [cytosol] + Phosphate [cytosol] + Phosphatidylglycerol (ditetradec-7-enoyl, n-C14:1) [periplasm]
   Genes: WP_090071789.1 or WP_090075123.1

98. Phosphatidylglycerol transport via ABC system (n-C16:0, periplasm)
   ATP [cytosol] + H2O [cytosol] + Phosphatidylglycerol (dihexadecanoyl, n-C16:0) [cytosol] => ADP [cytosol] + H+ [cytosol] + Phosphate [cytosol] + Phosphatidylglycerol (dihexadecanoyl, n-C16:0) [periplasm]
   Genes: WP_090071789.1 or WP_090075123.1

99. Phosphatidylglycerol transport via ABC system (n-C16:1, periplasm)
   ATP [cytosol] + H2O [cytosol] + Phosphatidylglycerol (dihexadec-9-enoyl, n-C16:1) [cytosol] => ADP [cytosol] + H+ [cytosol] + Phosphate [cytosol] + Phosphatidylglycerol (dihexadec-9-enoyl, n-C16:1) [periplasm]
   Genes: WP_090071789.1 or WP_090075123.1

100. Phosphatidylglycerol transport via ABC system (n-C18:0, periplasm)
   ATP [cytosol] + H2O [cytosol] + Phosphatidylglycerol (dioctadecanoyl, n-C18:0) [cytosol] => ADP [cytosol] + H+ [cytosol] + Phosphate [cytosol] + Phosphatidylglycerol (dioctadecanoyl, n-C18:0) [periplasm]
   Genes: WP_090071789.1 or WP_090075123.1

101. Phosphatidylglycerol transport via ABC system (n-C18:1, periplasm)
   ATP [cytosol] + H2O [cytosol] + Phosphatidylglycerol (dioctadec-11-enoyl, n-C18:1) [cytosol] => ADP [cytosol] + H+ [cytosol] + Phosphate [cytosol] + Phosphatidylglycerol (dioctadec-11-enoyl, n-C18:1) [periplasm]
   Genes: WP_090071789.1 or WP_090075123.1

102. Phosphatidylglycerophosphate transport via ABC system (n-C12:0, periplasm)
   ATP [cytosol] + H2O [cytosol] + Phosphatidylglycerophosphate (didodecanoyl, n-C12:0) [cytosol] => ADP [cytosol] + H+ [cytosol] + Phosphate [cytosol] + Phosphatidylglycerophosphate (didodecanoyl, n-C12:0) [periplasm]
   Genes: WP_090069011.1 or WP_090071789.1 or WP_090075123.1

103. Phosphatidylglycerophosphate transport via ABC system (n-C14:0, periplasm)
   ATP [cytosol] + H2O [cytosol] + Phosphatidylglycerophosphate (ditetradecanoyl, n-C14:0) [cytosol] => ADP [cytosol] + H+ [cytosol] + Phosphate [cytosol] + Phosphatidylglycerophosphate (ditetradecanoyl, n-C14:0) [periplasm]
   Genes: WP_090071789.1 or WP_090075123.1

104. Phosphatidylglycerophosphate transport via ABC system (n-C14:1, periplasm)
   ATP [cytosol] + H2O [cytosol] + Phosphatidylglycerophosphate (ditetradec-7-enoyl, n-C14:1) [cytosol] => ADP [cytosol] + H+ [cytosol] + Phosphate [cytosol] + Phosphatidylglycerophosphate (ditetradec-7-enoyl, n-C14:1) [periplasm]
   Genes: WP_090071789.1 or WP_090075123.1

105. Phosphatidylglycerophosphate transport via ABC system (n-C16:0, periplasm)
   ATP [cytosol] + H2O [cytosol] + Phosphatidylglycerophosphate (dihexadecanoyl, n-C16:0) [cytosol] => ADP [cytosol] + H+ [cytosol] + Phosphate [cytosol] + Phosphatidylglycerophosphate (dihexadecanoyl, n-C16:0) [periplasm]
   Genes: WP_090069011.1 or WP_090071789.1 or WP_090075123.1

106. Phosphatidylglycerophosphate transport via ABC system (n-C16:1, periplasm)
   ATP [cytosol] + H2O [cytosol] + Phosphatidylglycerophosphate (dihexadec-9-enoyl, n-C16:1) [cytosol] => ADP [cytosol] + H+ [cytosol] + Phosphate [cytosol] + Phosphatidylglycerophosphate (dihexadec-9-enoyl, n-C16:1) [periplasm]
   Genes: WP_090069011.1 or WP_090071789.1 or WP_090075123.1

107. Phosphatidylglycerophosphate transport via ABC system (n-C18:0, periplasm)
   ATP [cytosol] + H2O [cytosol] + Phosphatidylglycerophosphate (dioctadecanoyl, n-C18:0) [cytosol] => ADP [cytosol] + H+ [cytosol] + Phosphate [cytosol] + Phosphatidylglycerophosphate (dioctadecanoyl, n-C18:0) [periplasm]
   Genes: WP_090069011.1 or WP_090071789.1 or WP_090075123.1

108. Phosphatidylglycerophosphate transport via ABC system (n-C18:1, periplasm)
   ATP [cytosol] + H2O [cytosol] + Phosphatidylglycerophosphate (dioctadec-11-enoyl, n-C18:1) [cytosol] => ADP [cytosol] + H+ [cytosol] + Phosphate [cytosol] + Phosphatidylglycerophosphate (dioctadec-11-enoyl, n-C18:1) [periplasm]
   Genes: WP_090069011.1 or WP_090071789.1 or WP_090075123.1

109. Na+/Propionate symporter (periplasm)
   Sodium [periplasm] + Propionate (n-C3:0) [periplasm] => Sodium [cytosol] + Propionate (n-C3:0) [cytosol]
   Genes: WP_090073426.1

110. 3-phenylpropionate transport via proton symport, reversible (periplasm)
   H+ [periplasm] + Phenylpropanoate [periplasm] <=> H+ [cytosol] + Phenylpropanoate [cytosol]
   Genes: WP_090074292.1

111. L-proline transport via ABC system (periplasm)
   ATP [cytosol] + H2O [cytosol] + L-Proline [periplasm] => ADP [cytosol] + H+ [cytosol] + Phosphate [cytosol] + L-Proline [cytosol]
   Genes: (WP_090068663.1 and WP_090068666.1 and WP_090073840.1) or (WP_090069102.1 and WP_090069105.1 and WP_090075104.1) or (WP_090073768.1 and WP_090073770.1 and WP_090073772.1 and WP_090073830.1)

112. L-proline reversible transport via proton symport (periplasm)
   H+ [periplasm] + L-Proline [periplasm] <=> H+ [cytosol] + L-Proline [cytosol]

113. L-Prolinylglycine (Pro-Gly) transport via ABC system (periplasm)
   ATP [cytosol] + H2O [cytosol] + L-Prolinylglycine [periplasm] => ADP [cytosol] + H+ [cytosol] + Phosphate [cytosol] + L-Prolinylglycine [cytosol]
   Genes: WP_090074921.1 and WP_090074922.1 and WP_090074923.1 and WP_090074924.1 and WP_090074925.1

114. Na+/Proline-L symporter (periplasm)
   Sodium [periplasm] + L-Proline [periplasm] => Sodium [cytosol] + L-Proline [cytosol]
   Genes: WP_090074712.1

115. Psicoselysine transport via proton symport (periplasm)
   H+ [periplasm] + Psicoselysine [periplasm] => H+ [cytosol] + Psicoselysine [cytosol]

116. Putrescine transport via ABC system (periplasm), EC 3.6.3.31
   ATP [cytosol] + H2O [cytosol] + Putrescine [periplasm] => ADP [cytosol] + H+ [cytosol] + Phosphate [cytosol] + Putrescine [cytosol]
   Genes: WP_090067732.1 or (WP_090067730.1 and WP_090067732.1 and WP_090067734.1 and WP_090067736.1) or (WP_090070261.1 and WP_090070267.1 and WP_090070269.1 and WP_090070455.1) or (WP_090070265.1 and WP_090070267.1 and WP_090070269.1 and WP_090070455.1) or (WP_090075237.1 and WP_090075238.1 and WP_090075239.1 and WP_090075282.1)

117. Pyruvate reversible transport via proton symport (periplasm)
   H+ [periplasm] + Pyruvate [periplasm] <=> H+ [cytosol] + Pyruvate [cytosol]
   Genes: WP_090073426.1

118. Pyruvate transport via sodium symport
   Sodium [periplasm] + Pyruvate [periplasm] => Sodium [cytosol] + Pyruvate [cytosol]
   Genes: WP_090073426.1

119. D-ribose transport via ABC system (periplasm), EC 3.6.3.17
   ATP [cytosol] + H2O [cytosol] + D-Ribose [periplasm] => ADP [cytosol] + H+ [cytosol] + Phosphate [cytosol] + D-Ribose [cytosol]
   Genes: WP_090075054.1 or (WP_090067988.1 and WP_090075431.1 and WP_090075432.1) or (WP_090068602.1 and WP_090075431.1 and WP_090075432.1) or (WP_090075350.1 and WP_090075351.1 and WP_090075365.1) or (WP_090069059.1 and WP_090075350.1 and WP_090075352.1 and WP_090075365.1) or (WP_090075350.1 and WP_090075351.1 and WP_090075352.1 and WP_090075365.1)

120. L-rhamnose transport via proton symport (periplasm)
   H+ [periplasm] + L-Rhamnose [periplasm] => H+ [cytosol] + L-Rhamnose [cytosol]
   Genes: WP_090071224.1

121. Sulfite transport via ABC system (periplasm)
   ATP [cytosol] + H2O [cytosol] + Sulfite [periplasm] => ADP [cytosol] + H+ [cytosol] + Phosphate [cytosol] + Sulfite [cytosol]
   Genes: WP_090067613.1 and WP_090067615.1 and WP_090067617.1 and WP_090068863.1

122. Spermidine transport via ABC system (periplasm), EC 3.6.3.31
   ATP [cytosol] + H2O [cytosol] + Spermidine [periplasm] => ADP [cytosol] + H+ [cytosol] + Phosphate [cytosol] + Spermidine [cytosol]
   Genes: (WP_090067730.1 and WP_090067732.1 and WP_090067734.1 and WP_090067736.1) or (WP_090075237.1 and WP_090075238.1 and WP_090075239.1 and WP_090075282.1)

123. Sucrose transport via PEP:Pyr  (periplasm)
   Phosphoenolpyruvate [cytosol] + Sucrose [periplasm] => Pyruvate [cytosol] + Sucrose 6-phosphate [cytosol]

124. D-tartrate transport via proton symport (3 H) (periplasm)
   3 H+ [periplasm] + D-tartrate [periplasm] => 3 H+ [cytosol] + D-tartrate [cytosol]
   Genes: WP_090073035.1

125. Taurine transport via ABC system (periplasm), EC 3.6.3.36
   ATP [cytosol] + H2O [cytosol] + Taurine [periplasm] => ADP [cytosol] + H+ [cytosol] + Phosphate [cytosol] + Taurine [cytosol]
   Genes: WP_090070236.1 and WP_090073558.1 and WP_090073560.1

126. L-tyrosine reversible transport via proton symport (periplasm)
   H+ [periplasm] + L-Tyrosine [periplasm] <=> H+ [cytosol] + L-Tyrosine [cytosol]
   Genes: WP_090073988.1

127. UHBZ1t LPAREN pp RPAREN
   H+ [periplasm] + 4-Hydroxybenzoate [periplasm] <=> 4-Hydroxybenzoate [cytosol] + H+ [cytosol]

128. Urea transport via facilitate diffusion (periplasm)
   Urea [periplasm] <=> Urea [cytosol]

129. Uridine transport in via proton symport (periplasm)
   H+ [periplasm] + Uridine [periplasm] <=> H+ [cytosol] + Uridine [cytosol]

130. L-valine transport via ABC system (periplasm)
   ATP [cytosol] + H2O [cytosol] + L-Valine [periplasm] => ADP [cytosol] + H+ [cytosol] + Phosphate [cytosol] + L-Valine [cytosol]
   Genes: (WP_090073768.1 and WP_090073770.1 and WP_090073772.1 and WP_090073830.1) or (WP_090074871.1 and WP_090074873.1 and WP_090074874.1 and WP_090074875.1 and WP_090074876.1) or (WP_090074873.1 and WP_090074874.1 and WP_090074875.1 and WP_090074876.1 and WP_090075176.1) or (WP_090074966.1 and WP_090074967.1 and WP_090074968.1 and WP_090074969.1 and WP_090074970.1)

131. Xanthine transport in via proton symport (periplasm)
   H+ [periplasm] + Xanthine [periplasm] => H+ [cytosol] + Xanthine [cytosol]
   Genes: WP_090075140.1

132. Xanthine reversible transport (periplasm)
   Xanthine [periplasm] <=> Xanthine [cytosol]

133. L-arginine transport via ABC system (periplasm), EC 3.6.3.21
   ATP [cytosol] + H2O [cytosol] + L-Arginine [periplasm] => ADP [cytosol] + L-Arginine [cytosol] + H+ [cytosol] + Phosphate [cytosol]
   Genes: (WP_090068587.1 and WP_090068591.1) or (WP_090068698.1 and WP_090074940.1 and WP_090074941.1 and WP_090074942.1) or (WP_090073768.1 and WP_090073770.1 and WP_090073772.1 and WP_090073830.1)

134. L-arginine transport out via proton antiport (cytoplasm to periplasm)
   L-Arginine [cytosol] + H+ [periplasm] => H+ [cytosol] + L-Arginine [periplasm]
   Genes: WP_090070550.1

135. Arsenate reversible transport via symport (periplasm)
   H+ [periplasm] + Arsenate [periplasm] <=> Arsenate [cytosol] + H+ [cytosol]

136. Arsenate transporter via sodium antiport (periplasm)
   Arsenate [cytosol] + Sodium [periplasm] => Sodium [cytosol] + Arsenate [periplasm]
   Genes: WP_090069072.1

137. L-cysteine uptake via ABC system (periplasm), EC 3.6.3.21
   ATP [cytosol] + H2O [cytosol] + L-Cysteine [periplasm] => ADP [cytosol] + L-Cysteine [cytosol] + H+ [cytosol] + Phosphate [cytosol]
   Genes: WP_090068591.1 and WP_090068595.1 and WP_090073461.1

138. L-cysteine export via facilitated transport
   L-Cysteine [cytosol] => L-Cysteine [periplasm]
   Genes: WP_090067780.1 or WP_090072585.1 or WP_090075161.1

139. D-arabinose transport via ABC system (periplasm)
   ATP [cytosol] + H2O [cytosol] + D Arabinose [periplasm] => ADP [cytosol] + H+ [cytosol] + Phosphate [cytosol] + D Arabinose [cytosol]
   Genes: WP_090075053.1 and WP_090075054.1 and WP_090075055.1

140. D-arabinose transport via proton antiport (periplasm)
   H+ [periplasm] + D Arabinose [cytosol] => H+ [cytosol] + D Arabinose [periplasm]
   Genes: WP_090073639.1

141. Formate transport via proton symport (uptake only, periplasm)
   Formate [periplasm] + H+ [periplasm] => Formate [cytosol] + H+ [cytosol]
   Genes: WP_090072587.1

142. Formate transport via diffusion (cytoplasm to periplasm)
   Formate [cytosol] => Formate [periplasm]
   Genes: WP_090072587.1

143. Oxalate:Formate antiporter (periplasm)
   Formate [cytosol] + Oxalate [periplasm] <=> Oxalate [cytosol] + Formate [periplasm]

144. Indole transport via proton symport, irreversible (periplasm)
   H+ [cytosol] + Indole [cytosol] => H+ [periplasm] + Indole [periplasm]
   Genes: WP_090075272.1 or (WP_090069473.1 and WP_090069476.1) or (WP_090075203.1 and WP_090075272.1) or (WP_090069473.1 and WP_090073725.1 and WP_090075272.1) or (WP_090073725.1 and WP_090075203.1 and WP_090075272.1)

145. Indole transport via proton symport, reversible (periplasm)
   H+ [periplasm] + Indole [periplasm] <=> H+ [cytosol] + Indole [cytosol]

146. L-lysine transport via ABC system (periplasm), EC 3.6.3.21
   ATP [cytosol] + H2O [cytosol] + L-Lysine [periplasm] => ADP [cytosol] + H+ [cytosol] + L-Lysine [cytosol] + Phosphate [cytosol]
   Genes: (WP_090068587.1 and WP_090068591.1) or (WP_090068695.1 and WP_090068698.1 and WP_090069437.1 and WP_090070216.1) or (WP_090068698.1 and WP_090074940.1 and WP_090074941.1 and WP_090074942.1)

147. L-lysine transport out via proton antiport (cytoplasm to periplasm)
   L-Lysine [cytosol] + H+ [periplasm] => H+ [cytosol] + L-Lysine [periplasm]
   Genes: WP_090070121.1 or WP_090070550.1

148. L-threonine transport via ABC system (periplasm)
   ATP [cytosol] + H2O [cytosol] + L-Threonine [periplasm] => ADP [cytosol] + H+ [cytosol] + Phosphate [cytosol] + L-Threonine [cytosol]
   Genes: WP_090074873.1 and WP_090074874.1 and WP_090074875.1 and WP_090074876.1 and WP_090075176.1

149. L-threonine efflux transport via proton antiport (periplasm)
   L-Threonine [cytosol] + H+ [periplasm] => H+ [cytosol] + L-Threonine [periplasm]
   Genes: WP_090073272.1

Genes: WP_090075225.1, WP_090073426.1, WP_090068574.1, WP_090068968.1, WP_090073325.1, WP_090073327.1, WP_090073551.1, WP_090073546.1, WP_090074921.1, WP_090074922.1, WP_090074923.1, WP_090074924.1, WP_090074925.1, WP_090075053.1, WP_090075054.1, WP_090075055.1, WP_090068587.1, WP_090068591.1, WP_090068698.1, WP_090074940.1, WP_090074941.1, WP_090074942.1, WP_090073768.1, WP_090073770.1, WP_090073772.1, WP_090073830.1, WP_090070550.1, WP_090069072.1, WP_090073035.1, WP_090073166.1, WP_090069102.1, WP_090069105.1, WP_090075104.1, WP_090067613.1, WP_090067615.1, WP_090067617.1, WP_090068863.1, WP_090068595.1, WP_090073461.1, WP_090067780.1, WP_090072585.1, WP_090075161.1, WP_090073639.1, WP_090074662.1, WP_090072587.1, WP_090072766.1, WP_090067919.1, WP_090071494.1, WP_090071496.1, WP_090072155.1, WP_090071499.1, WP_090069059.1, WP_090075350.1, WP_090075352.1, WP_090075365.1, WP_090075351.1, WP_090073648.1, WP_090073649.1, WP_090073651.1, WP_090073653.1, WP_090073313.1, WP_090073315.1, WP_090073503.1, WP_090068663.1, WP_090068666.1, WP_090073840.1, WP_090068570.1, WP_090068572.1, WP_090074015.1, WP_090075151.1, WP_090074013.1, WP_090075140.1, WP_090071134.1, WP_090074871.1, WP_090074873.1, WP_090074874.1, WP_090074875.1, WP_090074876.1, WP_090075176.1, WP_090074966.1, WP_090074967.1, WP_090074968.1, WP_090074969.1, WP_090074970.1, WP_090075272.1, WP_090069473.1, WP_090069476.1, WP_090075203.1, WP_090073725.1, WP_090071789.1, WP_090075123.1, WP_090070650.1, WP_090068695.1, WP_090069437.1, WP_090070216.1, WP_090070121.1, WP_090071224.1, WP_090069278.1, WP_090071008.1, WP_090075507.1, WP_090069011.1, WP_090074292.1, WP_090074712.1, WP_090067732.1, WP_090067730.1, WP_090067734.1, WP_090067736.1, WP_090070261.1, WP_090070267.1, WP_090070269.1, WP_090070455.1, WP_090070265.1, WP_090075237.1, WP_090075238.1, WP_090075239.1, WP_090075282.1, WP_090067988.1, WP_090075431.1, WP_090075432.1, WP_090068602.1, WP_090070236.1, WP_090073558.1, WP_090073560.1, WP_090073272.1, WP_090073988.1

Subsystem: Transport, Inner Membrane